Pathway: Glycolysis / Gluconeogenesis - Corynebacterium geronticis
KEGG pathway cgk00010
Organism: Corynebacterium geronticis (Prokaryotes > Bacteria > Actinomycetota > Corynebacterium)
Genes are placed on KEGG's reference pathway by orthology. The organism may not use every step.
Class: Metabolism > Carbohydrate metabolism

[Glycolysis (Embden-Meyerhof pathway), glucose => pyruvate (module M00001, complete in this genome)]
1) alpha-D-Glucose => alpha-D-Glucose 6-phosphate. ATP + alpha-D-Glucose <=> ADP + alpha-D-Glucose 6-phosphate (R01786, EC 2.7.1.2). Catalysed by glucokinase: glkA (CGERO_07450), nagK (CGERO_09000). Alternatively: Polyphosphate + alpha-D-Glucose <=> Polyphosphate + alpha-D-Glucose 6-phosphate (R02189, EC 2.7.1.63). Catalysed by polyphosphate glucokinase: ppgK (CGERO_06375).
2) alpha-D-Glucose 6-phosphate <=> D-Fructose 6-phosphate (R13199, EC 5.3.1.9). Catalysed by glucose-6-phosphate isomerase: pgi (CGERO_03425).
3) D-Fructose 6-phosphate => D-Fructose 1,6-bisphosphate. ATP + D-Fructose 6-phosphate <=> ADP + D-Fructose 1,6-bisphosphate (R00756, EC 2.7.1.11). Catalysed by ATP-dependent phosphofructokinase / diphosphate-dependent phosphofructokinase: pfkA (CGERO_04790).
4) D-Fructose 1,6-bisphosphate <=> Glycerone phosphate + D-Glyceraldehyde 3-phosphate (R01068, EC 4.1.2.13). Catalysed by fructose-bisphosphate aldolase, class II: fba (CGERO_01350).
5) Glycerone phosphate <=> D-Glyceraldehyde 3-phosphate. D-Glyceraldehyde 3-phosphate <=> Glycerone phosphate (R01015, EC 5.3.1.1). Catalysed by triosephosphate isomerase (TIM): tpiA (CGERO_05890).
6) D-Glyceraldehyde 3-phosphate <=> 3-Phospho-D-glyceroyl phosphate. D-Glyceraldehyde 3-phosphate + Orthophosphate + NAD+ <=> 3-Phospho-D-glyceroyl phosphate + NADH + H+ (R01061, EC 1.2.1.12). Catalysed by glyceraldehyde 3-phosphate dehydrogenase (phosphorylating): gap1 (CGERO_03700), gap2 (CGERO_05900).
7) 3-Phospho-D-glyceroyl phosphate <=> 3-Phospho-D-glycerate. ATP + 3-Phospho-D-glycerate <=> ADP + 3-Phospho-D-glyceroyl phosphate (R01512, EC 2.7.2.3). Catalysed by phosphoglycerate kinase: pgk (CGERO_05895).
8) 3-Phospho-D-glycerate <=> 2-Phospho-D-glycerate. 2-Phospho-D-glycerate <=> 3-Phospho-D-glycerate (R01518, EC 5.4.2.11). Catalysed by 2,3-bisphosphoglycerate-dependent phosphoglycerate mutase: gpmA (CGERO_09775).
9) 2-Phospho-D-glycerate <=> Phosphoenolpyruvate. 2-Phospho-D-glycerate <=> Phosphoenolpyruvate + H2O (R00658, EC 4.2.1.11). Catalysed by enolase 1/2/3: eno (CGERO_03800).
10) Phosphoenolpyruvate => Pyruvate. ATP + Pyruvate <=> ADP + Phosphoenolpyruvate (R00200, EC 2.7.1.40). Catalysed by pyruvate kinase: pyk (CGERO_07105).

[Gluconeogenesis, oxaloacetate => fructose-6P (module M00003, complete in this genome)]
1) Oxaloacetate => Phosphoenolpyruvate. GTP + Oxaloacetate <=> GDP + Phosphoenolpyruvate + CO2 (R00431, EC 4.1.1.32). Catalysed by phosphoenolpyruvate carboxykinase (GTP): pckG (CGERO_01030). Alternatively: ITP + Oxaloacetate <=> IDP + Phosphoenolpyruvate + CO2 (R00726, EC 4.1.1.32). Catalysed by phosphoenolpyruvate carboxykinase (GTP): pckG.
2) Phosphoenolpyruvate <=> 2-Phospho-D-glycerate. Reaction R00658 (eno), as in step 9 of module M00001.
3) 2-Phospho-D-glycerate <=> 3-Phospho-D-glycerate. Reaction R01518 (gpmA), as in step 8 of module M00001.
4) 3-Phospho-D-glycerate <=> 3-Phospho-D-glyceroyl phosphate. Reaction R01512 (pgk), as in step 7 of module M00001.
5) 3-Phospho-D-glyceroyl phosphate <=> D-Glyceraldehyde 3-phosphate. Reaction R01061 (gap1, gap2), as in step 6 of module M00001.
6) D-Glyceraldehyde 3-phosphate <=> Glycerone phosphate. Reaction R01015 (tpiA), as in step 5 of module M00001.
7) Glycerone phosphate + D-Glyceraldehyde 3-phosphate <=> D-Fructose 1,6-bisphosphate. Reaction R01068 (fba), as in step 4 of module M00001.
8) D-Fructose 1,6-bisphosphate => D-Fructose 6-phosphate. D-Fructose 1,6-bisphosphate + H2O <=> D-Fructose 6-phosphate + Orthophosphate (R00762, EC 3.1.3.11). Catalysed by fructose-1,6-bisphosphatase II: glpX (CGERO_04010).

[Pyruvate oxidation, pyruvate => acetyl-CoA (module M00307, complete in this genome)]
1) Pyruvate + Thiamin diphosphate => 2-(alpha-Hydroxyethyl)thiamine diphosphate. Pyruvate + Thiamin diphosphate <=> 2-(alpha-Hydroxyethyl)thiamine diphosphate + CO2 (R00014, EC 1.2.4.1). Catalysed by pyruvate dehydrogenase E1 component: aceE (CGERO_07770).
2) 2-(alpha-Hydroxyethyl)thiamine diphosphate + Enzyme N6-(lipoyl)lysine <=> [Dihydrolipoyllysine-residue acetyltransferase] S-acetyldihydrolipoyllysine + Thiamin diphosphate (R03270, EC 1.2.4.1). Catalysed by pyruvate dehydrogenase E1 component: aceE.
3) [Dihydrolipoyllysine-residue acetyltransferase] S-acetyldihydrolipoyllysine <=> Acetyl-CoA + Enzyme N6-(dihydrolipoyl)lysine. Acetyl-CoA + Enzyme N6-(dihydrolipoyl)lysine <=> CoA + [Dihydrolipoyllysine-residue acetyltransferase] S-acetyldihydrolipoyllysine (R02569, EC 2.3.1.12). Catalysed by pyruvate dehydrogenase E2 component (dihydrolipoyllysine-residue acetyltransferase): aceF (CGERO_07540).
- Alternative to steps 1-3: Pyruvate => Acetyl-CoA. Pyruvate + CoA + NAD+ <=> Acetyl-CoA + CO2 + NADH + H+ (R00209, EC 1.2.1.104). Catalysed by pyruvate dehydrogenase E1 component: aceE; dihydrolipoyl dehydrogenase: lpd (CGERO_09860); pyruvate dehydrogenase E2 component (dihydrolipoyllysine-residue acetyltransferase): aceF.
4) Enzyme N6-(dihydrolipoyl)lysine <=> Enzyme N6-(lipoyl)lysine. Enzyme N6-(dihydrolipoyl)lysine + NAD+ <=> Enzyme N6-(lipoyl)lysine + NADH + H+ (R07618, EC 1.8.1.4). Catalysed by dihydrolipoyl dehydrogenase: lpd.

[Further reactions]
- alpha-D-Glucose <=> beta-D-Glucose (R01602, EC 5.1.3.3). Catalysed by aldose 1-epimerase: galM (CGERO_04360).
- beta-D-Glucose => beta-D-Glucose 6-phosphate. ATP + beta-D-Glucose <=> ADP + beta-D-Glucose 6-phosphate (R01600, EC 2.7.1.2). Catalysed by glucokinase: glkA, nagK.
- beta-D-Glucose => beta-D-Glucose 6-phosphate. Polyphosphate + beta-D-Glucose <=> Polyphosphate + beta-D-Glucose 6-phosphate (R02187, EC 2.7.1.63). Catalysed by polyphosphate glucokinase: ppgK.
- alpha-D-Glucose 6-phosphate <=> beta-D-Glucose 6-phosphate (R02739, EC 5.1.3.15, 5.3.1.9). Catalysed by glucose-6-phosphate 1-epimerase: yeaD (CGERO_09785); glucose-6-phosphate isomerase: pgi.
- alpha-D-Glucose 6-phosphate <=> beta-D-Fructose 6-phosphate (R02740, EC 5.3.1.9). Catalysed by glucose-6-phosphate isomerase: pgi.
- D-Fructose 6-phosphate <=> D-Fructose 1,6-bisphosphate. Diphosphate + D-Fructose 6-phosphate <=> Orthophosphate + D-Fructose 1,6-bisphosphate (R00764, EC 2.7.1.90). Catalysed by ATP-dependent phosphofructokinase / diphosphate-dependent phosphofructokinase: pfkA.
- Acetaldehyde <=> Acetate. Acetaldehyde + NADP+ + H2O <=> Acetate + NADPH + H+ (R00711, EC 1.2.1.-). Catalysed by aldehyde dehydrogenase: thcA (CGERO_01240).
- (S)-Lactate <=> Pyruvate. (S)-Lactate + NAD+ <=> Pyruvate + NADH + H+ (R00703, EC 1.1.1.27). Catalysed by L-lactate dehydrogenase: ldhA (CGERO_00785), ldh (CGERO_09555).
- D-Glucose 1-phosphate <=> alpha-D-Glucose 6-phosphate (R00959, EC 5.4.2.2). Catalysed by phosphoglucomutase: pgm (CGERO_02215).

[Modules complete in this genome]
- Glycolysis, core module involving three-carbon compounds (M00002)
- Gluconeogenesis, oxaloacetate => fructose-6P (M00003)
- Glycolysis (Embden-Meyerhof pathway), glucose => pyruvate (M00001)
- Pyruvate oxidation, pyruvate => acetyl-CoA (M00307)
